methylglyoxal degradation I

Organism: Rosa multiflora
Source: RmultifloraCyc enzyme list, placed on PMN pathways by enzyme name (computationally predicted pathway/genome database)

Identifier: PWY-5386
Pathway class: Methylglyoxal Detoxification
Linked pathways: pyruvate -> pyruvate decarboxylation to acetyl CoA; methylglyoxal -> L-threonine degradation III (to methylglyoxal)
Evidence in the reference record: experimental

Summary (from the reference record of this pathway):
General Information: The glyoxalase system consists of two enzymes, lactoylglutathione lyase (glyoxalase I, EC 4.4.1.5) and hydroxyacylglutathione hydrolase (glyoxalase II, EC 3.1.2.6) that act coordinately to convert a variety of α-keto aldehydes into hydroxyacids in the presence of glutathione. Glyoxalase I, a Zn(II) or Ni(II) metalloprotein, is capable of forming (2-hydroxyacyl)-glutathione from a variety of α-ketoaldehydes in the presence of glutathione. These glutathione thiolesters are then hydrolyzed by glyoxalase II to form free hydroxyacids and simultaneously regenerate glutathione. The glyoxalase system has been found in all organisms studied to date; however, its exact role in the cell has still not been clearly defined. Although glyoxalase I and II can utilize a number of 2-oxoaldehydes, the primary physiological substrate of the glyoxalase system appears to be methylglyoxal (MG), a cytotoxic compound formed primarily as a byproduct of carbohydrate and lipid metabolism [PMID 2021650, 7213621, 8805566]. MG is both mutagenic and cytotoxic: it reacts with DNA to form modified guanylate residues and interstrand crosslinks; MG also reacts with proteins to form glycosylamine derivatives of arginine and lysine and hemithioacetals with cysteines. Therefore it has been postulated that one of the main roles of the glyoxalase system is the glutathione-based detoxification of MG.

Reaction steps:
1. methylglyoxal + glutathione => (R)-S-lactoylglutathione (EC 4.4.1.5; GLYOXI-RXN)
   enzyme: glyoxalase I, encoded by RMU_SC0000508.1_G000002, RMU_SC0020732.1_G000002, RMU_SC0000986.1_G000006, RMU_SC0025018.1_G000002, RMU_SC0034974.1_G000001, RMU_SC0034975.1_G000001, RMU_SC0001998.1_G000022, RMU_SC0007573.1_G000005, RMU_SC0007573.1_G000007, RMU_CO8095376.1_G000001, RMU_CO8181726.1_G000001, RMU_CO8196384.1_G000001, RMU_SC0004448.1_G000032, RMU_SC0004516.1_G000009, RMU_SC0004803.1_G000006, RMU_CO8395511.1_G000001, RMU_CO8417219.1_G000001, RMU_SC0013603.1_G000013
   follows step 2
2. (R)-S-lactoylglutathione + H2O => H+ + glutathione + (R)-lactate (EC 3.1.2.6; GLYOXII-RXN)
   enzyme: Hydroxyacylglutathione hydrolase, encoded by RMU_SC0034231.1_G000002, RMU_SC0003945.1_G000008, RMU_SC0012777.1_G000001, RMU_SSC0000419.1_G000001
3. a ubiquinone + (R)-lactate [in] => a ubiquinol + pyruvate [in] (EC 1.1.5.12; DLACTDEHYDROGFAD-RXN; location: inner membrane (sensu Gram-negative Bacteria))
   enzyme: D-lactate dehydrogenase (quionone), encoded by RMU_SC0000775.1_G000016, RMU_CO8044804.1_G000001, RMU_SC0009634.1_G000008, RMU_CO8386717.1_G000001

Genes (26): RMU_SC0000508.1_G000002, RMU_SC0020732.1_G000002, RMU_SC0000986.1_G000006, RMU_SC0025018.1_G000002, RMU_SC0034974.1_G000001, RMU_SC0034975.1_G000001, RMU_SC0001998.1_G000022, RMU_SC0007573.1_G000005, RMU_SC0007573.1_G000007, RMU_CO8095376.1_G000001, RMU_CO8181726.1_G000001, RMU_CO8196384.1_G000001, RMU_SC0004448.1_G000032, RMU_SC0004516.1_G000009, RMU_SC0004803.1_G000006, RMU_CO8395511.1_G000001, RMU_CO8417219.1_G000001, RMU_SC0013603.1_G000013, RMU_SC0034231.1_G000002, RMU_SC0003945.1_G000008, RMU_SC0012777.1_G000001, RMU_SSC0000419.1_G000001, RMU_SC0000775.1_G000016, RMU_CO8044804.1_G000001, RMU_SC0009634.1_G000008, RMU_CO8386717.1_G000001
